Cysteine degradation

Organism: Brachypodium distachyon
Source: Plant Reactome R-BDI-1119612; GO: L-cysteine catabolic process (GO:0019448)

Inferred computationally, by protein orthology, from the curated rice pathway; names of forms and residue numbers follow that pathway's proteins.

Part of: Amino acid catabolism

Steps (the source gives no order):

Step 1: Conversion of L-Cys to L-Ala
a protein L-cysteine + L-Cys -> L-Ala + a protein-S-sulfanylcysteine
Location: mitochondrial matrix
Enzyme or catalyst: LOC100825765, cysteine desulfurase activity (EC 2.8.1.7)
Where:
  L-Cys = L-cysteine zwitterion
  L-Ala = L-alanine zwitterion

Step 2: Conversion of L-Cys to sulfide
H2O + L-Cys -> NH3 + PYR + S(2-)
Location: cytosol
Enzyme or catalyst: LOC100844459, L-cysteine desulfhydrase activity (EC 4.4.1.1)
Where:
  PYR = pyruvate
  S(2-) = sulfide(2-)

Step 3: Formation of sulfite
S-sulfanylglutathione + H2O + O2 -> sulfite(2-) + GSH
Location: mitochondrial matrix
Enzyme or catalyst: LOC100826131, sulfur dioxygenase activity (EC 1.13.11.18)
Where:
  GSH = glutathione

Step 4: Conversion of 3-mercaptopyruvate to pyruvate
3MPYR + HCN -> HSCN + PYR
Location: mitochondrial matrix
Enzyme or catalyst: LOC100832079 [cytosol], 3-mercaptopyruvate sulfurtransferase activity (EC 2.8.1.2)
Where:
  3MPYR = 3-mercaptopyruvate
  HCN = hydrogen cyanide
  HSCN = thiocyanate

Genes (4): LOC100825765, LOC100826131, LOC100832079, LOC100844459